Tetrahydrofolate interconversion in Hyalangium minutum

Class: One-carbon metabolism. Proteins placed by automatic annotation (unreviewed entries).

Member: glycine hydroxymethyltransferase (EC 2.1.2.1). Genes: glyA (DB31_8379, A0A085WH63)
  (6R)-5,10-methylene-5,6,7,8-tetrahydrofolate + glycine + H2O = (6S)-5,6,7,8-tetrahydrofolate + L-serine [RHEA:15481]
Member: methylenetetrahydrofolate reductase (NADH) (EC 1.5.1.54); methylenetetrahydrofolate reductase [NAD(P)H] (EC 1.5.1.20). Genes: DB31_4179 (A0A085W310)
  (6S)-5-methyl-5,6,7,8-tetrahydrofolate + NAD(+) = (6R)-5,10-methylene-5,6,7,8-tetrahydrofolate + NADH + H(+) [RHEA:19821]
Member: methenyltetrahydrofolate cyclohydrolase (EC 3.5.4.9); methylenetetrahydrofolate dehydrogenase (NADP(+)) (EC 1.5.1.5). Genes: folD (DB31_6170, A0A085VTW0), folD (DB31_4183, A0A085W314)
  (6R)-5,10-methenyltetrahydrofolate + H2O = (6R)-10-formyltetrahydrofolate + H(+) [RHEA:23700]
  (6R)-5,10-methylene-5,6,7,8-tetrahydrofolate + NADP(+) = (6R)-5,10-methenyltetrahydrofolate + NADPH [RHEA:22812]
